Pathway: Glycosaminoglycan biosynthesis - keratan sulfate - Pseudopodoces humilis (Tibetan ground-tit)
KEGG pathway phi00533
Organism: Pseudopodoces humilis (Tibetan ground-tit) (Eukaryotes > Animals > Birds > Passeriformes)
Projected from a reference pathway through KEGG orthologs, so not all of it need apply to this organism.
Class: Metabolism > Glycan biosynthesis and metabolism

[Genes]
  FUT8 (102109111): alpha-(1,6)-fucosyltransferase isoform X2 [K00717; EC 2.4.1.68]
  B3GNT2 (102107608): N-acetyllactosaminide beta-1,3-N-acetylglucosaminyltransferase 2 [K00741; EC 2.4.1.149]
  ST3GAL1 (102106597): CMP-N-acetylneuraminate-beta-galactosamide- alpha-2,3-sialyltransferase 1 [K00780; EC 2.4.3.2, 2.4.3.4]
  ST3GAL3 (102104267): CMP-N-acetylneuraminate-beta-1,4-galactoside alpha-2,3-sialyltransferase isoform X2 [K00781; EC 2.4.3.6]
  CHST1 (102102314): carbohydrate sulfotransferase 1 [K01022; EC 2.8.2.21]
  ST3GAL2 (102113686): CMP-N-acetylneuraminate-beta-galactosamide- alpha-2,3-sialyltransferase 2 [K03368; EC 2.4.3.2, 2.4.3.4]
  CHST2 (102111093): carbohydrate 6-sulfotransferase 2 [K04745; EC 2.8.2.-]
  CHST4 (102114568): carbohydrate 6-sulfotransferase 4 [K04746; EC 2.8.2.-]
  B4GALT1 (102109081): beta-1,4-galactosyltransferase 1 [K07966; EC 2.4.1.22, 2.4.1.90, 2.4.1.38, 2.4.1.-]
  B4GALT2 (102106294): beta-1,4-galactosyltransferase 2 [K07967; EC 2.4.1.22, 2.4.1.90, 2.4.1.38, 2.4.1.-]
  B4GALT3 (102104795): beta-1,4-galactosyltransferase 3 [K07968; EC 2.4.1.90, 2.4.1.38, 2.4.1.-]
  102108330: beta-1,4-galactosyltransferase 3-like isoform X1 [K07968; EC 2.4.1.90, 2.4.1.38, 2.4.1.-]
  B4GALT4 (102108146): beta-1,4-galactosyltransferase 4 [K07969; EC 2.4.1.90, 2.4.1.275, 2.4.1.-]
  B3GNT7 (102102378): beta-1,3-N-acetylglucosaminyltransferase 7 [K09664; EC 2.4.1.-]
  102108360: carbohydrate 6-sulfotransferase 6 [K09671; EC 2.8.2.-]
